A KEGG organism pathway
Organism: Myxococcus virescens (Prokaryotes > Bacteria > Myxococcota > Myxococcus)
Derived from the reference map by orthology, which does not show that the pathway is active here.
Only part of this genome's gene assignments is listed here.

## Genes
* secA (ACN6A1_09990): preprotein translocase subunit SecA [K03070; EC 7.4.2.8]
* secE (ACN6A1_21065): preprotein translocase subunit SecE [K03073]
* secF (ACN6A1_13180): preprotein translocase subunit SecF [K03074]
* secG (ACN6A1_22325): preprotein translocase subunit SecG [K03075]
* secY (ACN6A1_19790): preprotein translocase subunit SecY [K03076]
* lepB (ACN6A1_18875): signal peptidase I [K03100; EC 3.4.21.89]
* lspA (ACN6A1_16900): signal peptidase II [K03101; EC 3.4.23.36]
* lspA (ACN6A1_34770): signal peptidase II [K03101; EC 3.4.23.36]
* lspA (ACN6A1_34775): signal peptidase II [K03101; EC 3.4.23.36]
* ffh (ACN6A1_12395): signal recognition particle subunit SRP54 [K03106; EC 3.6.5.4]
* ftsY (ACN6A1_08190): fused signal recognition particle receptor [K03110]
* yajC (ACN6A1_13170): preprotein translocase subunit YajC [K03210]
* yidC (ACN6A1_36680): YidC/Oxa1 family membrane protein insertase [K03217]

The pathway described above: Protein export - Myxococcus virescens
KEGG pathway mvh03060
Class: Genetic Information Processing > Folding, sorting and degradation
